Organism: Arthrobacter psychrolactophilus. Proteins placed by automatic annotation (unreviewed entries).

Sub-pathway: 2,5-dioxopentanoate from D-glucarate
Step 2 of 2: 5-dehydro-4-deoxyglucarate dehydratase (EC 4.2.1.41). Genes: CVS30_06930 (A0A2V5IR84)
  5-dehydro-4-deoxy-D-glucarate + H(+) = 2,5-dioxopentanoate + CO2 + H2O [RHEA:24608]

Pathway: D-glucarate degradation (carbohydrate acid metabolism) in Arthrobacter psychrolactophilus.
